Chorismate biosynthesis in Mycolicibacterium rutilum

Class: Metabolic intermediate biosynthesis. Proteins placed by automatic annotation (unreviewed entries).

Sub-pathway: chorismate from D-erythrose 4-phosphate and phosphoenolpyruvate
Step 1 of 7: 3-deoxy-7-phosphoheptulonate synthase (EC 2.5.1.54). Genes: SAMN04489835_3687 (A0A1H6KUB8), SAMN04489835_5754 (A0A1H6M0M0)
  D-erythrose 4-phosphate + phosphoenolpyruvate + H2O = 7-phospho-2-dehydro-3-deoxy-D-arabino-heptonate + phosphate [RHEA:14717]
Step 2 of 7: 3-dehydroquinate synthase (EC 4.2.3.4). Genes: aroB (SAMN04489835_4536, A0A1H6L7E2)
  7-phospho-2-dehydro-3-deoxy-D-arabino-heptonate = 3-dehydroquinate + phosphate [RHEA:21968]
Step 3 of 7: 3-dehydroquinate dehydratase (EC 4.2.1.10). Genes: aroQ (SAMN04489835_4535, A0A1H6LCM1)
  3-dehydroquinate = 3-dehydroshikimate + H2O [RHEA:21096]
Step 5 of 7: shikimate kinase (EC 2.7.1.71). Genes: aroK (SAMN04489835_4537, A0A1H6L1Y7)
  shikimate + ATP = 3-phosphoshikimate + ADP + H(+) [RHEA:13121]
Step 6 of 7: 3-phosphoshikimate 1-carboxyvinyltransferase (EC 2.5.1.19). Genes: aroA (SAMN04489835_5499, A0A1H6LPC8)
  3-phosphoshikimate + phosphoenolpyruvate = 5-O-(1-carboxyvinyl)-3-phosphoshikimate + phosphate [RHEA:21256]
Step 7 of 7: chorismate synthase (EC 4.2.3.5). Genes: aroC (SAMN04489835_4538, A0A1H6L1N7)
  5-O-(1-carboxyvinyl)-3-phosphoshikimate = chorismate + phosphate [RHEA:21020]
